Alanine, aspartate and glutamate metabolism - Mycobacterium burgundiense
KEGG pathway mbug00250
Organism: Mycobacterium burgundiense (Prokaryotes > Bacteria > Actinomycetota > Mycolicibacterium)
Derived from the reference map by orthology, which does not show that the pathway is active here.
Only part of this genome's gene assignments is listed here.
Class: Metabolism > Amino acid metabolism

GABA (gamma-Aminobutyrate) shunt (module M00027, complete in this genome)
1) L-Glutamate => 4-Aminobutanoate. L-Glutamate <=> 4-Aminobutanoate + CO2 (R00261, EC 4.1.1.15). Catalysed by glutamate decarboxylase: MU0053_003711.
2) 4-Aminobutanoate <=> Succinate semialdehyde. 4-Aminobutanoate + 2-Oxoglutarate <=> Succinate semialdehyde + L-Glutamate (R01648, EC 2.6.1.19). Catalysed by 4-aminobutyrate aminotransferase / (S)-3-amino-2-methylpropionate transaminase / 5-aminovalerate transaminase: gabT (MU0053_002859).
3) Succinate semialdehyde => Succinate. Succinate semialdehyde + NAD+ + H2O <=> Succinate + NADH + H+ (R00713, EC 1.2.1.16). Catalysed by succinate-semialdehyde dehydrogenase / glutarate-semialdehyde dehydrogenase: MU0053_000676, MU0053_000805, MU0053_002881. Alternatively: Succinate semialdehyde + NADP+ + H2O <=> Succinate + NADPH + H+ (R00714, EC 1.2.1.16, 1.2.1.79). Catalysed by succinate-semialdehyde dehydrogenase / glutarate-semialdehyde dehydrogenase: MU0053_000676, MU0053_000805, MU0053_002881.

Further reactions
  L-Glutamate <=> Ammonia + 2-Oxoglutarate. L-Glutamate + NAD+ + H2O <=> 2-Oxoglutarate + Ammonia + NADH + H+ (R00243, EC 1.4.1.2). Catalysed by glutamate dehydrogenase: MU0053_001587.
  L-Glutamate <=> Ammonia + 2-Oxoglutarate. L-Glutamate + NADP+ + H2O <=> 2-Oxoglutarate + Ammonia + NADPH + H+ (R00248, EC 1.4.1.13, 1.4.1.4). Catalysed by glutamate dehydrogenase (NADP+): gdhA (MU0053_000877); glutamate synthase (NADPH) large chain: gltB (MU0053_000074); glutamate synthase (NADPH) small chain: MU0053_000075.
  L-Glutamine + 2-Oxoglutarate => L-Glutamate. 2 L-Glutamate + NADP+ <=> L-Glutamine + 2-Oxoglutarate + NADPH + H+ (R00114, EC 1.4.1.13). Catalysed by glutamate synthase (NADPH) large chain: gltB; glutamate synthase (NADPH) small chain: MU0053_000075.
  L-Glutamate => L-Glutamine. ATP + L-Glutamate + Ammonia <=> ADP + Orthophosphate + L-Glutamine (R00253, EC 6.3.1.2). Catalysed by glutamine synthetase: glnA (MU0053_002027), glnA (MU0053_002036), MU0053_004150.
  L-Glutamine => Ammonia + L-Glutamate. L-Glutamine + H2O <=> L-Glutamate + Ammonia (R00256, EC 3.5.1.2, 6.3.5.5). Catalysed by glutaminase: glsA (MU0053_001379), glsA (MU0053_004149); carbamoyl-phosphate synthase large subunit: carB (MU0053_002762); carbamoyl-phosphate synthase small subunit: carA (MU0053_002763); phosphoribosylformylglycinamidine synthase subunit PurQ / glutaminase: purQ (MU0053_000605).
  L-Glutamine => Carbamoyl phosphate. 2 ATP + L-Glutamine + HCO3- + H2O <=> 2 ADP + Orthophosphate + L-Glutamate + Carbamoyl phosphate (R00575, EC 6.3.5.5). Catalysed by carbamoyl-phosphate synthase large subunit: carB; carbamoyl-phosphate synthase small subunit: carA.
  L-Glutamine => D-Glucosamine 6-phosphate. L-Glutamine + D-Fructose 6-phosphate <=> L-Glutamate + D-Glucosamine 6-phosphate (R00768, EC 2.6.1.16). Catalysed by glutamine---fructose-6-phosphate transaminase (isomerizing): glmS (MU0053_003715).
  L-Glutamine => 5-Phosphoribosylamine. 5-Phosphoribosylamine + Diphosphate + L-Glutamate <=> L-Glutamine + 5-Phospho-alpha-D-ribose 1-diphosphate + H2O (R01072, EC 2.4.2.14). Catalysed by amidophosphoribosyltransferase: purF (MU0053_000615).
  (S)-1-Pyrroline-5-carboxylate <=> L-Glutamate. (S)-1-Pyrroline-5-carboxylate + NAD+ + 2 H2O <=> L-Glutamate + NADH + H+ (R00707, EC 1.2.1.88). Catalysed by 1-pyrroline-5-carboxylate dehydrogenase: pruA (MU0053_001127).
  (S)-1-Pyrroline-5-carboxylate <=> L-Glutamate. (S)-1-Pyrroline-5-carboxylate + NADP+ + 2 H2O <=> L-Glutamate + NADPH + H+ (R00708, EC 1.2.1.88). Catalysed by 1-pyrroline-5-carboxylate dehydrogenase: pruA.
  L-Alanine <=> Pyruvate. L-Alanine + 2-Oxoglutarate <=> Pyruvate + L-Glutamate (R00258, EC 2.6.1.2). Catalysed by alanine-synthesizing transaminase: MU0053_004204.
  Pyruvate => L-Alanine. L-Alanine + NAD+ + H2O <=> Pyruvate + Ammonia + NADH + H+ (R00396, EC 1.4.1.1). Catalysed by alanine dehydrogenase: ald (MU0053_003120).
  L-Aspartate => Oxaloacetate. L-Aspartate + H2O + Oxygen <=> Oxaloacetate + Ammonia + Hydrogen peroxide (R00357, EC 1.4.3.16). Catalysed by L-aspartate oxidase: MU0053_002626.
  L-Asparagine => L-Aspartate. L-Asparagine + H2O <=> L-Aspartate + Ammonia (R00485, EC 3.5.1.1). Catalysed by L-asparaginase: MU0053_002657.
  L-Aspartate <=> L-Asparagine. ATP + L-Aspartate + L-Glutamine + H2O <=> AMP + Diphosphate + L-Asparagine + L-Glutamate (R00578, EC 6.3.5.4). Catalysed by asparagine synthase (glutamine-hydrolysing): asnB (MU0053_002055), MU0053_003166.
  L-Aspartate => N6-(1,2-Dicarboxyethyl)-AMP. GTP + IMP + L-Aspartate <=> GDP + Orthophosphate + N6-(1,2-Dicarboxyethyl)-AMP (R01135, EC 6.3.4.4). Catalysed by adenylosuccinate synthase: MU0053_004141.
  N6-(1,2-Dicarboxyethyl)-AMP => Fumarate. N6-(1,2-Dicarboxyethyl)-AMP <=> Fumarate + AMP (R01083, EC 4.3.2.2). Catalysed by adenylosuccinate lyase: purB (MU0053_000591).
  L-Aspartate => N-Carbamoyl-L-aspartate. Carbamoyl phosphate + L-Aspartate <=> Orthophosphate + N-Carbamoyl-L-aspartate (R01397, EC 2.1.3.2). Catalysed by aspartate carbamoyltransferase catalytic subunit: MU0053_002766.
  L-Aspartate => N-(L-Arginino)succinate. ATP + L-Citrulline + L-Aspartate <=> AMP + Diphosphate + N-(L-Arginino)succinate (R01954, EC 6.3.4.5). Catalysed by argininosuccinate synthase: MU0053_002213.
  N-(L-Arginino)succinate => Fumarate. N-(L-Arginino)succinate <=> Fumarate + L-Arginine (R01086, EC 4.3.2.1). Catalysed by argininosuccinate lyase: argH (MU0053_002214).

Modules complete in this genome
  GABA (gamma-Aminobutyrate) shunt (M00027)
